Aminoacyl-tRNA biosynthesis - Ancylobacter novellus
KEGG pathway sno00970
Organism: Ancylobacter novellus (Prokaryotes > Bacteria > Alphaproteobacteria > Ancylobacter)
Derived from the reference map by orthology, which does not show that the pathway is active here.
Class: Genetic Information Processing > Translation

Reactions
L-Tyrosine => L-Tyrosyl-tRNA(Tyr). ATP + L-Tyrosine + tRNA(Tyr) <=> AMP + Diphosphate + L-Tyrosyl-tRNA(Tyr) (R02918, EC 6.1.1.1). Catalysed by tyrosyl-tRNA synthetase: Snov_1339.
L-Alanine => L-Alanyl-tRNA. ATP + L-Alanine + tRNA(Ala) <=> AMP + Diphosphate + L-Alanyl-tRNA (R03038, EC 6.1.1.7). Catalysed by alanyl-tRNA synthetase: Snov_2162.
L-Arginine => L-Arginyl-tRNA(Arg). ATP + L-Arginine + tRNA(Arg) <=> AMP + Diphosphate + L-Arginyl-tRNA(Arg) (R03646, EC 6.1.1.19). Catalysed by arginyl-tRNA synthetase: Snov_1890.
L-Asparaginyl-tRNA(Asn) => L-Aspartyl-tRNA(Asn). L-Asparaginyl-tRNA(Asn) + L-Glutamate + Orthophosphate + ADP <=> L-Aspartyl-tRNA(Asn) + L-Glutamine + ATP + H2O (R04212, EC 6.3.5.6). Catalysed by aspartyl-tRNA(Asn)/glutamyl-tRNA(Gln) amidotransferase subunit A: Snov_1526, Snov_2864, Snov_3604; aspartyl-tRNA(Asn)/glutamyl-tRNA(Gln) amidotransferase subunit B: Snov_1530; aspartyl-tRNA(Asn)/glutamyl-tRNA(Gln) amidotransferase subunit C: Snov_1525.
L-Cysteine => L-Cysteinyl-tRNA(Cys). ATP + L-Cysteine + tRNA(Cys) <=> AMP + Diphosphate + L-Cysteinyl-tRNA(Cys) (R03650, EC 6.1.1.16). Catalysed by cysteinyl-tRNA synthetase: Snov_0918.
Glutaminyl-tRNA => L-Glutamyl-tRNA(Gln). Glutaminyl-tRNA + L-Glutamate + Orthophosphate + ADP <=> L-Glutamyl-tRNA(Gln) + L-Glutamine + ATP + H2O (R03905, EC 6.3.5.7). Catalysed by aspartyl-tRNA(Asn)/glutamyl-tRNA(Gln) amidotransferase subunit A: Snov_1526, Snov_2864, Snov_3604; aspartyl-tRNA(Asn)/glutamyl-tRNA(Gln) amidotransferase subunit B: Snov_1530; aspartyl-tRNA(Asn)/glutamyl-tRNA(Gln) amidotransferase subunit C: Snov_1525.
Glycine => Glycyl-tRNA(Gly). ATP + Glycine + tRNA(Gly) <=> AMP + Diphosphate + Glycyl-tRNA(Gly) (R03654, EC 6.1.1.14). Catalysed by glycyl-tRNA synthetase alpha chain: Snov_4002; glycyl-tRNA synthetase beta chain: Snov_4004.
L-Histidine => L-Histidyl-tRNA(His). ATP + L-Histidine + tRNA(His) <=> AMP + Diphosphate + L-Histidyl-tRNA(His) (R03655, EC 6.1.1.21). Catalysed by histidyl-tRNA synthetase: Snov_4457.
L-Isoleucine => L-Isoleucyl-tRNA(Ile). ATP + L-Isoleucine + tRNA(Ile) <=> AMP + Diphosphate + L-Isoleucyl-tRNA(Ile) (R03656, EC 6.1.1.5). Catalysed by isoleucyl-tRNA synthetase: Snov_3882.
L-Leucine => L-Leucyl-tRNA. ATP + L-Leucine + tRNA(Leu) <=> AMP + Diphosphate + L-Leucyl-tRNA (R03657, EC 6.1.1.4). Catalysed by leucyl-tRNA synthetase: Snov_3799.
L-Lysine => L-Lysyl-tRNA. ATP + L-Lysine + tRNA(Lys) <=> AMP + Diphosphate + L-Lysyl-tRNA (R03658, EC 6.1.1.6). Catalysed by lysyl-tRNA synthetase, class I: Snov_0569.
L-Methionine => L-Methionyl-tRNA. ATP + L-Methionine + tRNA(Met) <=> AMP + Diphosphate + L-Methionyl-tRNA (R03659, EC 6.1.1.10). Catalysed by methionyl-tRNA synthetase: Snov_1772.
L-Methionyl-tRNA + 10-Formyltetrahydrofolate <=> Tetrahydrofolate + N-Formylmethionyl-tRNA (R03940, EC 2.1.2.9). Catalysed by methionyl-tRNA formyltransferase: Snov_0058.
L-Phenylalanine => L-Phenylalanyl-tRNA(Phe). ATP + L-Phenylalanine + tRNA(Phe) <=> AMP + Diphosphate + L-Phenylalanyl-tRNA(Phe) (R03660, EC 6.1.1.20). Catalysed by phenylalanyl-tRNA synthetase alpha chain: Snov_0314; phenylalanyl-tRNA synthetase beta chain: Snov_0315.
L-Proline => L-Prolyl-tRNA(Pro). ATP + L-Proline + tRNA(Pro) <=> AMP + Diphosphate + L-Prolyl-tRNA(Pro) (R03661, EC 6.1.1.15). Catalysed by prolyl-tRNA synthetase: Snov_1845.
L-Serine => L-Seryl-tRNA(Ser). ATP + L-Serine + tRNA(Ser) <=> AMP + Diphosphate + L-Seryl-tRNA(Ser) (R03662, EC 6.1.1.11). Catalysed by seryl-tRNA synthetase: Snov_1881.
L-Threonine => L-Threonyl-tRNA(Thr). ATP + L-Threonine + tRNA(Thr) <=> AMP + Diphosphate + L-Threonyl-tRNA(Thr) (R03663, EC 6.1.1.3). Catalysed by threonyl-tRNA synthetase: Snov_2013.
L-Tryptophan => L-Tryptophanyl-tRNA(Trp). ATP + L-Tryptophan + tRNA(Trp) <=> AMP + Diphosphate + L-Tryptophanyl-tRNA(Trp) (R03664, EC 6.1.1.2). Catalysed by tryptophanyl-tRNA synthetase: Snov_3969.
L-Valine => L-Valyl-tRNA(Val). ATP + L-Valine + tRNA(Val) <=> AMP + Diphosphate + L-Valyl-tRNA(Val) (R03665, EC 6.1.1.9). Catalysed by valyl-tRNA synthetase: Snov_1923.
L-Aspartate => L-Aspartyl-tRNA(Asp). tRNA(Asp) + L-Aspartate + ATP <=> L-Aspartyl-tRNA(Asp) + Diphosphate + AMP (R05577, EC 6.1.1.12). Catalysed by aspartyl-tRNA synthetase: Snov_1120.
L-Glutamate => L-Glutamyl-tRNA(Glu). tRNA(Glu) + L-Glutamate + ATP <=> L-Glutamyl-tRNA(Glu) + Diphosphate + AMP (R05578, EC 6.1.1.17). Catalysed by glutamyl-tRNA synthetase: Snov_0914, Snov_1824.
L-Serine => L-Seryl-tRNA(Sec). ATP + L-Serine + tRNA(Sec) <=> AMP + Diphosphate + L-Seryl-tRNA(Sec) (R08218, EC 6.1.1.11). Catalysed by seryl-tRNA synthetase: Snov_1881.
L-Seryl-tRNA(Sec) => L-Selenocysteinyl-tRNA(Sec). L-Seryl-tRNA(Sec) + Selenophosphoric acid <=> L-Selenocysteinyl-tRNA(Sec) + Orthophosphate (R08219, EC 2.9.1.1). Catalysed by L-seryl-tRNA(Ser) seleniumtransferase: Snov_3508.

Other genes on the map
Snov_R0024: tRNA-Asp [K14221]
Snov_R0015: tRNA-Trp [K14235]
